GDP-L-fucose biosynthesis via de novo pathway in Saimiri boliviensis boliviensis

Class: Nucleotide-sugar biosynthesis. Proteins placed by automatic annotation (unreviewed entries).

Sub-pathway: GDP-L-fucose from GDP-alpha-D-mannose
Step 1 of 2: GDP-mannose 4,6-dehydratase (EC 4.2.1.47). Genes: ENSSBOG00000023900.1 (A0A2K6T3U2)
  GDP-alpha-D-mannose = GDP-4-dehydro-alpha-D-rhamnose + H2O [RHEA:23820]
Step 2 of 2: GDP-L-fucose synthase (EC 1.1.1.271). Genes: ENSSBOG00000028067.1 (A0A2K6TU64)
  GDP-beta-L-fucose + NADP(+) = GDP-4-dehydro-alpha-D-rhamnose + NADPH + H(+) [RHEA:18885]
